One subsystem of AGORA2 Raoultella ornithinolytica ornithinolytica strain S12, a genome-scale metabolic model of Raoultella ornithinolytica ornithinolytica strain S12, version 2.01: 9 reactions and 9 genes.

- Acetyl-CoA + 2-Oxoglutarate + H2O => CoA + H+ + Homocitrate in the cytosol. homocitrate synthase (EC 2.3.3.14), encoded by TE10_RS14840.
- L-2-Amino-6-oxopimelate => H2O + H+ + 2,3,4,5-Tetrahydrodipicolinate in the cytosol. L-2-Amino-6-oxopimelate conversion to 2,3,4,5-Tetrahydrodipicolinate (spontaneous), no gene assigned.
- H2O + Succinyl-CoA + 2,3,4,5-Tetrahydrodipicolinate => CoA + N-Succinyl-2-L-amino-6-oxoheptanedioate in the cytosol. tetrahydrodipicolinate succinylase (EC 2.3.1.117), encoded by TE10_RS06640.
- 2-Oxoglutarate + N-Succinyl-LL-2,6-diaminoheptanedioate <=> L-glutamate + N-Succinyl-2-L-amino-6-oxoheptanedioate in the cytosol. succinyldiaminopimelate transaminase (EC 2.6.1.17), encoded by TE10_RS00330.
- H2O + N-Succinyl-LL-2,6-diaminoheptanedioate => LL-2,6-Diaminoheptanedioate + Succinate in the cytosol. succinyl-diaminopimelate desuccinylase (EC 3.5.1.18), encoded by TE10_RS20890.
- LL-2,6-Diaminoheptanedioate <=> meso-2,6-Diaminoheptanedioate in the cytosol. diaminopimelate epimerase (EC 5.1.1.7), encoded by TE10_RS03140.
- meso-2,6-Diaminoheptanedioate + H+ => CO2 + L-lysine in the cytosol. diaminopimelate decarboxylase (EC 4.1.1.20), encoded by TE10_RS22960.
- L-lysine <=> (3S)-3,6-Diaminohexanoate in the cytosol. Lysine 2,3-aminomutase (EC 5.4.3.2), encoded by TE10_RS04260.
- H+ + L-lysine => 1,5-Diaminopentane + CO2 in the cytosol. lysine decarboxylase (EC 4.1.1.18), encoded by TE10_RS08330 or TE10_RS06740.

Genes: TE10_RS22960, TE10_RS03140, TE10_RS14840, TE10_RS04260, TE10_RS08330, TE10_RS06740, TE10_RS20890, TE10_RS00330, TE10_RS06640

Subsystem: Lysine metabolism